Organism: Populus trichocarpa
Source: MapMan bin assignment (PLAZA 5.0)

Genes assigned to this bin (20):
- LOC18099993 (subtilisin inhibitor CLSI-I)
- LOC18108823 (subtilisin inhibitor CLSI-I)
- LOC7472349 (inhibitor of trypsin and hageman factor)
- LOC7492427 (glu S.griseus protease inhibitor)
- Potri.002G042300
- Potri.005G221000
- Potri.006G088616
- Potri.006G088700
- Potri.006G212000
- Potri.006G212200
- Potri.009G028300
- Potri.010G075200
- Potri.010G075300
- Potri.010G075501
- Potri.010G075600
- Potri.010G075800
- Potri.011G110400
- Potri.016G078800
- Potri.016G078900
- Potri.016G079050

MapMan bin: Protein homeostasis > proteolysis > protease inhibitor activities > PR6 protease inhibitor
Identifier: 19.4.6.4
Parent bin: Protein homeostasis > proteolysis > protease inhibitor activities
